Pathway: beta-Alanine metabolism - Methylobacterium indicum
KEGG pathway mind00410
Organism: Methylobacterium indicum (Prokaryotes > Bacteria > Alphaproteobacteria > Methylobacterium)
Projected from a reference pathway through KEGG orthologs, so not all of it need apply to this organism.
Class: Metabolism > Metabolism of other amino acids

Reactions:
* Propanoyl-CoA <=> Propenoyl-CoA. Electron-transferring flavoprotein + Propanoyl-CoA <=> Reduced electron-transferring flavoprotein + Propenoyl-CoA (R04432, EC 1.3.8.1). Catalysed by butyryl-CoA dehydrogenase: mvi_51270.
* Propenoyl-CoA <=> 3-Hydroxypropionyl-CoA. 3-Hydroxypropionyl-CoA <=> Propenoyl-CoA + H2O (R03045, EC 4.2.1.17). Catalysed by enoyl-CoA hydratase: mvi_31980; 3-hydroxyacyl-CoA dehydrogenase / enoyl-CoA hydratase / 3-hydroxybutyryl-CoA epimerase: fadB_3 (mvi_40830).
* 3-Oxopropanoate => Acetyl-CoA. 3-Oxopropanoate + CoA + NAD+ <=> Acetyl-CoA + CO2 + NADH + H+ (R00705, EC 1.2.1.18, 1.2.1.27). Catalysed by malonate-semialdehyde dehydrogenase (acetylating) / methylmalonate-semialdehyde dehydrogenase: mmsA (mvi_04890), mvi_34550.
* 3-Oxopropanoate => Acetyl-CoA. 3-Oxopropanoate + CoA + NADP+ <=> Acetyl-CoA + CO2 + NADPH + H+ (R00706, EC 1.2.1.18). Catalysed by malonate-semialdehyde dehydrogenase (acetylating) / methylmalonate-semialdehyde dehydrogenase: mmsA, mvi_34550.
* 3-Oxopropanoate <=> beta-Alanine. L-Alanine + 3-Oxopropanoate <=> Pyruvate + beta-Alanine (R00907, EC 2.6.1.18). Catalysed by beta-alanine--pyruvate transaminase: mvi_04900.
* beta-Alanine => Pantothenate. ATP + (R)-Pantoate + beta-Alanine <=> AMP + Diphosphate + Pantothenate (R02473, EC 6.3.2.1). Catalysed by pantoate--beta-alanine ligase: panC (mvi_15300).
* Malonyl-CoA => Acetyl-CoA. Malonyl-CoA <=> Acetyl-CoA + CO2 (R00233, EC 4.1.1.9). Catalysed by malonyl-CoA decarboxylase: mvi_51440.
* 5,6-Dihydrouracil <=> 3-Ureidopropionate. 5,6-Dihydrouracil + H2O <=> 3-Ureidopropionate (R02269, EC 3.5.2.2). Catalysed by dihydropyrimidinase: mvi_46890, mvi_23580, mvi_39470.
* 3-Ureidopropionate <=> beta-Alanine. 3-Ureidopropionate + H2O <=> beta-Alanine + CO2 + Ammonia (R00905, EC 3.5.1.6). Catalysed by beta-ureidopropionase / N-carbamoyl-L-amino-acid hydrolase: mvi_56370, mvi_24370, mvi_36240.
* 3-Aminopropanal => beta-Alanine. 3-Aminopropanal + NAD+ + H2O <=> beta-Alanine + NADH + H+ (R00904, EC 1.2.1.3). Catalysed by aldehyde dehydrogenase (NAD+): mvi_56690, mvi_37880, mvi_38060.
* 4-Aminobutyraldehyde => 4-Aminobutanoate. 4-Aminobutyraldehyde + NAD+ + H2O <=> 4-Aminobutanoate + NADH + H+ (R02549, EC 1.2.1.3). Catalysed by aldehyde dehydrogenase (NAD+): mvi_56690, mvi_37880, mvi_38060.
